Organism: Ethanoligenens harbinense YUAN-3. Proteins placed by automatic annotation (unreviewed entries).

Sub-pathway: iminoaspartate from L-aspartate (oxidase route)
Step 1 of 1: L-aspartate oxidase (EC 1.4.3.16). Genes: Ethha_0039 (E6U5G3)
  L-aspartate + O2 = iminosuccinate + H2O2 [RHEA:25876]

Sub-pathway: nicotinate D-ribonucleotide from nicotinate
Step 1 of 1: nicotinate phosphoribosyltransferase (EC 6.3.4.21). Genes: Ethha_1044 (E6U497)
  5-phospho-alpha-D-ribose 1-diphosphate + nicotinate + ATP + H2O = nicotinate beta-D-ribonucleotide + ADP + phosphate + diphosphate [RHEA:36163]

Sub-pathway: quinolinate from iminoaspartate
Step 1 of 1: quinolinate synthase (EC 2.5.1.72). Genes: nadA (Ethha_2384, E6U570)
  iminosuccinate + dihydroxyacetone phosphate = quinolinate + phosphate + 2 H2O + H(+) [RHEA:25888]

Sub-pathway: nicotinate D-ribonucleotide from quinolinate
Step 1 of 1: nicotinate-nucleotide diphosphorylase (carboxylating) (EC 2.4.2.19). Genes: Ethha_0040 (E6U5G4)
  nicotinate beta-D-ribonucleotide + CO2 + diphosphate = quinolinate + 5-phospho-alpha-D-ribose 1-diphosphate + 2 H(+) [RHEA:12733]

Sub-pathway: deamido-NAD(+) from nicotinate D-ribonucleotide
Step 1 of 1: nicotinate-nucleotide adenylyltransferase (EC 2.7.7.18). Genes: nadD (Ethha_0325, E6U7X9)
  nicotinate beta-D-ribonucleotide + ATP + H(+) = deamido-NAD(+) + diphosphate [RHEA:22860]

Sub-pathway: NAD(+) from deamido-NAD(+) (L-Gln route)
Step 1 of 1: NAD(+) synthase (glutamine-hydrolyzing) (EC 6.3.5.1). Genes: nadE (Ethha_1956, E6U2T2)
  deamido-NAD(+) + L-glutamine + ATP + H2O = L-glutamate + AMP + diphosphate + NAD(+) + H(+) [RHEA:24384]

Pathway: NAD(+) biosynthesis (cofactor biosynthesis) in Ethanoligenens harbinense YUAN-3.
